Organism: Urechidicola croceus. Proteins placed by automatic annotation (unreviewed entries).

Sub-pathway: (S)-malate from fumarate
Step 1 of 1: fumarate hydratase (EC 4.2.1.2). Genes: fumC (LPB138_01550, A0A1D8P4G1)
  (S)-malate = fumarate + H2O [RHEA:12460]

Sub-pathway: oxaloacetate from (S)-malate (quinone route)
Step 1 of 1: malate dehydrogenase (quinone) (EC 1.1.5.4). Genes: mqo (LPB138_02335, A0A1D8P4T8)
  (S)-malate + a quinone = a quinol + oxaloacetate [RHEA:46012]

Sub-pathway: isocitrate from oxaloacetate
Step 1 of 2: citrate synthase (unknown stereospecificity) (EC 2.3.3.16); citrate (Si)-synthase (EC 2.3.3.1). Genes: LPB138_14555 (A0A1D8PB88)
  oxaloacetate + acetyl-CoA + H2O = citrate + CoA + H(+) [RHEA:16845]
Step 2 of 2: aconitate hydratase (EC 4.2.1.3). Genes: LPB138_02950 (A0A1D8P548)
  citrate = D-threo-isocitrate [RHEA:10336]

Sub-pathway: succinate from succinyl-CoA (ligase route)
Step 1 of 1: succinate--CoA ligase (ADP-forming) (EC 6.2.1.5); succinate--CoA ligase (GDP-forming) (EC 6.2.1.4). Genes: sucC (LPB138_01315, A0A1D8P489), sucD (LPB138_02660, A0A1D8P506)
  succinate + ATP + CoA = succinyl-CoA + ADP + phosphate [RHEA:17661]
  GTP + succinate + CoA = succinyl-CoA + GDP + phosphate [RHEA:22120]

Pathway: tricarboxylic acid cycle (carbohydrate metabolism) in Urechidicola croceus.
